α-linolenate biosynthesis I (plants and red algae)

Organism: Solanum melongena
Source: EggplantCyc enzyme list, placed on PMN pathways by enzyme name (computationally predicted pathway/genome database)

Identifier: PWY-5997
Pathway class: α-Linolenate Biosynthesis
Linked pathways: a [glycerolipid]-α-linolenate -> arachidonate biosynthesis I (6-desaturase, lower eukaryotes)
Evidence in the reference record: computational

Summary (from the reference record of this pathway):
General Background α-linolenate (often refferred to as simply linolenate) is a polyunsaturated fatty acid (18:3) that is an important constituent of plant membranes. It is also known as an ω-3 fatty acid, referring to the position of the first double bond from the methyl end of the fatty acid. Seed oils are the richest sources of α-linolenate, especially those of rapeseed (canola), soybeans, walnuts, flaxseed (Linseed), perilla, chia and hemp. It is also common in the lipids that are found in thylakoid membranes in the green leaves of broadleaf plants, and in cyanobacteria and alga [PMID 4621688, 414660]. α-linolenate is an essential fatty acid for animals, and is considered an essential dietary requirement for all mammals. About This Pathway In all plant tissues, the major glycerolipids are first synthesized using only palmityl (16:0) and oleoyl (18:1) acyl groups, the products of the plastidic saturated fatty acid synthesis (see palmitate biosynthesis II (bacteria and plants), stearate biosynthesis II (plants) and oleate biosynthesis I (plants)). Subsequent desaturation of the fatty acids to the highly unsaturated forms typical of the membranes of plant cells is carried while they are already attached to lipids. Most of the oleoyl-[acp] is released from the [acp]-moiety and exported from the plastid to the endoplasmic reticulum (ER), and is converted to oleoyl-CoA in the process by the plastidic acyl-CoA synthetase. The oleoyl-CoA is incorporated into lipids, forming a 1,2-diacyl-sn-glycerol-3-phosphate, a diacylglycerol, and a phosphatidylcholine. Further desaturation of the oleoyl groups to linoleoyl groups in the ER occurrs while incorporated into lipids. The first step, which produces a lipid linoleoyl group, is catalyzed by the fatty acyl Δ15 desaturase (endoplasmic reticulum), encoded by the FAD2 gene. The second step, which produces a lipid α-linolenoyl group, is catalyzed by the FAD3-encoded fatty acyl Δ15 desaturase (endoplasmic reticulum). A smaller portion of the oleoyl-[acp] molecules can be incorporated into a 1,2-diacyl-sn-glycerol-3-phosphate and a diacylglycerol within the chloroplast. In this case, the desaturation to a lipid linoleoyl group occurs by a plastidic desaturase, which is encoded by the FAD6 gene, and further desaturation into a lipid α-linolenoyl group is catalyzed by two plastidic desaturases, encoded by the FAD7 and FAD8 genes [PMID 12232435, 11814526].

Steps:
1. a [glycerolipid]-linoleate + 2 reduced ferredoxin [iron-sulfur] cluster + dioxygen + 2 H+ => a [glycerolipid]-α-linolenate + 2 oxidized ferredoxin [iron-sulfur] cluster + 2 H2O (EC 1.14.19.35; RXN-9667)
   enzyme: linolenoyl-lipid 15-desaturase, encoded by SME2.5_18722.1_G00001.1, SME2.5_23827.1_G00001.1, SME2.5_04380.1_G00005.1
2. a [glycerolipid]-linoleate + 2 ferrocytochrome b5 + dioxygen + 2 H+ => a [glycerolipid]-α-linolenate + 2 ferricytochrome b5 + 2 H2O (EC 1.14.19.25; RXN-16046)
   enzyme: linolenoyl-lipid 15-desaturase, encoded by SME2.5_18722.1_G00001.1, SME2.5_23827.1_G00001.1, SME2.5_04380.1_G00005.1

Genes (3): SME2.5_18722.1_G00001.1, SME2.5_23827.1_G00001.1, SME2.5_04380.1_G00005.1
